Organism: Marchantia polymorpha
Source: MapMan bin assignment (MapMan store resource 538)

Trimethylguanosine-capped import adaptor (1):
mapoly0024s0037

SnRNA adaptor (1):
mapoly0091s0021

MapMan bin: RNA processing > RNA export > receptor-mediated nuclear transport > cargo adapter protein activities
Identifier: 16.3.1.2
Parent bin: RNA processing > RNA export > receptor-mediated nuclear transport
Child terms with annotated genes: RNA processing > RNA export > receptor-mediated nuclear transport > cargo adapter protein activities > trimethylguanosine-capped RNA import adaptor (Snurportin) (1); RNA processing > RNA export > receptor-mediated nuclear transport > cargo adapter protein activities > snRNA export adaptor (PHAX) (1)
